Protein homeostasis > protein quality control > ribosome-associated chaperone activities > NAC chaperone heterodimer
Spirodela polyrhiza, MapMan bin assignment (MapMan store resource 545)

Identifier: 19.1.2.1
Parent bin: Protein homeostasis > protein quality control > ribosome-associated chaperone activities
Child terms with annotated genes: Protein homeostasis > protein quality control > ribosome-associated chaperone activities > NAC chaperone heterodimer > subunit alpha (2); Protein homeostasis > protein quality control > ribosome-associated chaperone activities > NAC chaperone heterodimer > subunit beta (2)

Protein homeostasis > protein quality control > ribosome-associated chaperone activities > NAC chaperone heterodimer > subunit alpha (2):
- spipo6g0011900
- spipo3g0065900

Protein homeostasis > protein quality control > ribosome-associated chaperone activities > NAC chaperone heterodimer > subunit beta (2):
spipo0g0133700, spipo15g0008900
